Glycine, serine and threonine metabolism - Drosophila persimilis
KEGG pathway dpe00260
Organism: Drosophila persimilis (Eukaryotes > Animals > Insects > Diptera)
Genes are placed on KEGG's reference pathway by orthology. The organism may not use every step.
Class: Metabolism > Amino acid metabolism

Serine is derived from 3-phospho-D-glycerate, an intermediate of glycolysis, and glycine is derived from serine. Threonine is an essential amino acid, which animals cannot synthesize. In bacteria and plants, threonine is derived from aspartate.

## Serine biosynthesis, glycerate-3P => serine (module M00020, complete in this genome)
1) 3-Phospho-D-glycerate <=> 3-Phosphonooxypyruvate. 3-Phospho-D-glycerate + NAD+ <=> 3-Phosphonooxypyruvate + NADH + H+ (R01513, EC 1.1.1.95). Catalysed by D-3-phosphoglycerate dehydrogenase / 2-oxoglutarate reductase: 6589723.
2) 3-Phosphonooxypyruvate <=> O-Phospho-L-serine. O-Phospho-L-serine + 2-Oxoglutarate <=> 3-Phosphonooxypyruvate + L-Glutamate (R04173, EC 2.6.1.52). Catalysed by phosphoserine aminotransferase: 6594842.
3) O-Phospho-L-serine => L-Serine. O-Phospho-L-serine + H2O <=> L-Serine + Orthophosphate (R00582, EC 3.1.3.3). Catalysed by phosphoserine phosphatase: aay (6599633).

## Glycine cleavage system (module M00621, complete in this genome)
1) Glycine + Lipoylprotein <=> [Protein]-S8-aminomethyldihydrolipoyllysine + CO2 (R03425, EC 1.4.4.2). Catalysed by glycine cleavage system P protein (glycine dehydrogenase): 6587657.
2) [Protein]-S8-aminomethyldihydrolipoyllysine + Tetrahydrofolate <=> Dihydrolipoylprotein + 5,10-Methylenetetrahydrofolate + Ammonia (R04125, EC 2.1.2.10). Catalysed by glycine cleavage system T protein (aminomethyltransferase): 6596646.
3) Dihydrolipoylprotein => Lipoylprotein. Dihydrolipoylprotein + NAD+ <=> Lipoylprotein + NADH + H+ (R03815, EC 1.8.1.4). Catalysed by dihydrolipoyl dehydrogenase: 6598891.
4) From the substrate of step 2: Glycine + Tetrahydrofolate => Ammonia + 5,10-Methylenetetrahydrofolate. Glycine + Tetrahydrofolate + NAD+ <=> 5,10-Methylenetetrahydrofolate + Ammonia + CO2 + NADH + H+ (R01221, EC 1.4.1.27). Catalysed by glycine cleavage system P protein (glycine dehydrogenase): 6587657; dihydrolipoyl dehydrogenase: 6598891; glycine cleavage system T protein (aminomethyltransferase): 6596646; glycine cleavage system H protein: ppl (6601139).

## Cysteine biosynthesis, homocysteine + serine => cysteine (module M00338, complete in this genome)
1) L-Serine + L-Homocysteine => L-Cystathionine. L-Serine + L-Homocysteine <=> L-Cystathionine + H2O (R01290, EC 4.2.1.22). Catalysed by cystathionine beta-synthase: 6597892.
2) L-Cystathionine <=> L-Cysteine. L-Cystathionine + H2O <=> L-Cysteine + Ammonia + 2-Oxobutanoate (R01001, EC 4.4.1.1). Catalysed by cystathionine gamma-lyase: Cth (6603118).

## Further reactions
- Glycine <=> L-Serine. 5,10-Methylenetetrahydrofolate + Glycine + H2O <=> Tetrahydrofolate + L-Serine (R00945, EC 2.1.2.1). Catalysed by glycine hydroxymethyltransferase: Shmt (6599237).
- L-Serine => Pyruvate. L-Serine <=> Pyruvate + Ammonia (R00220, EC 4.3.1.19). Catalysed by threonine dehydratase: 6594912.
- Sarcosine => Glycine. Sarcosine + Tetrahydrofolate + Electron-transferring flavoprotein <=> Glycine + 5,10-Methylenetetrahydrofolate + Reduced electron-transferring flavoprotein (R00611, EC 1.5.8.3). Catalysed by sarcosine dehydrogenase: Sardh (6592810).
- Betaine aldehyde => Betaine. Betaine aldehyde + NAD+ + H2O <=> Betaine + NADH + 2 H+ (R02565, EC 1.2.1.8). Catalysed by aldehyde dehydrogenase family 7 member A1: Aldh7A1 (6602384).
- Betaine aldehyde => Betaine. Betaine aldehyde + NADP+ + H2O <=> Betaine + NADPH + 2 H+ (R02566, EC 1.2.1.8). Catalysed by aldehyde dehydrogenase family 7 member A1: Aldh7A1.
- L-Threonine <=> Glycine. L-Threonine <=> Glycine + Acetaldehyde (R00751, EC 4.1.2.48). Catalysed by threonine aldolase: 6595017.
- Glycine => Glyoxylate. Glycine + H2O + Oxygen <=> Glyoxylate + Ammonia + Hydrogen peroxide (R00366, EC 1.4.3.3). Catalysed by D-amino-acid oxidase: Daao2 (6593724).
- Glycine <=> Sarcosine. S-Adenosyl-L-methionine + Glycine <=> S-Adenosyl-L-homocysteine + Sarcosine (R00367, EC 2.1.1.20). Catalysed by glycine N-methyltransferase: 113566232.
- Glycine <=> L-2-Amino-3-oxobutanoic acid. Acetyl-CoA + Glycine <=> CoA + L-2-Amino-3-oxobutanoic acid (R00371, EC 2.3.1.29). Catalysed by glycine C-acetyltransferase: Gcat (6600648).
- Aminoacetone => Methylglyoxal. Aminoacetone + H2O + Oxygen <=> Methylglyoxal + Ammonia + Hydrogen peroxide (R02529, EC 1.4.3.4). Catalysed by monoamine oxidase: shps (6587231).
- Glycine <=> Glyoxylate. Glycine + 2-Oxoglutarate <=> Glyoxylate + L-Glutamate (R00372, EC 2.6.1.44). Catalysed by alanine-glyoxylate transaminase / (R)-3-amino-2-methylpropionate-pyruvate transaminase: 6603439; alanine-glyoxylate transaminase / serine-glyoxylate transaminase / serine-pyruvate transaminase: Agxt (6596914).
- Glycine => 5-Aminolevulinate. Succinyl-CoA + Glycine <=> 5-Aminolevulinate + CoA + CO2 (R00830, EC 2.3.1.37). Catalysed by 5-aminolevulinate synthase: Alas (6590983).
- Glycine <=> L-Allothreonine. L-Allothreonine <=> Glycine + Acetaldehyde (R06171, EC 4.1.2.48). Catalysed by threonine aldolase: 6595017.
- L-Threonine => 2-Oxobutanoate. L-Threonine <=> 2-Oxobutanoate + Ammonia (R00996, EC 4.3.1.19). Catalysed by threonine dehydratase: 6594912.
- L-Threonine => L-2-Amino-3-oxobutanoic acid. L-Threonine + NAD+ <=> L-2-Amino-3-oxobutanoic acid + NADH + H+ (R01465, EC 1.1.1.103). Catalysed by threonine 3-dehydrogenase: Tdh (6601803).
- L-Serine <=> Hydroxypyruvate. L-Serine + Pyruvate <=> Hydroxypyruvate + L-Alanine (R00585, EC 2.6.1.51). Catalysed by alanine-glyoxylate transaminase / serine-glyoxylate transaminase / serine-pyruvate transaminase: Agxt.
- L-Serine <=> Glycine. L-Serine + Glyoxylate <=> Hydroxypyruvate + Glycine (R00588, EC 2.6.1.45). Catalysed by alanine-glyoxylate transaminase / serine-glyoxylate transaminase / serine-pyruvate transaminase: Agxt.
- L-Serine => L-Cysteine. L-Serine + Hydrogen sulfide <=> L-Cysteine + H2O (R00891, EC 4.2.1.22). Catalysed by cystathionine beta-synthase: 6597892.
- D-Glycerate <=> Hydroxypyruvate. D-Glycerate + NAD+ <=> Hydroxypyruvate + NADH + H+ (R01388, EC 1.1.1.81). Catalysed by glyoxylate/hydroxypyruvate reductase: 6588305, 6589111, 6589112.
- D-Glycerate <=> Hydroxypyruvate. D-Glycerate + NADP+ <=> Hydroxypyruvate + NADPH + H+ (R01392, EC 1.1.1.79, 1.1.1.81). Catalysed by glyoxylate/hydroxypyruvate reductase: 6588305, 6589111, 6589112.
- D-Glycerate => 2-Phospho-D-glycerate. D-Glycerate + ATP <=> 2-Phospho-D-glycerate + ADP (R08572, EC 2.7.1.165). Catalysed by glycerate 2-kinase: 6596482.
- 2-Phospho-D-glycerate <=> 3-Phospho-D-glycerate (R01518, EC 5.4.2.11). Catalysed by 2,3-bisphosphoglycerate-dependent phosphoglycerate mutase: 6587448, 6587541, 6591579.

## Modules complete in this genome
- Serine biosynthesis, glycerate-3P => serine (M00020)
- Cysteine biosynthesis, homocysteine + serine => cysteine (M00338)
- Glycine cleavage system (M00621)
